ecHumanGEM (ecModels, model): Glycosphingolipid biosynthesis-globo series
Organism: Homo sapiens
19 reactions and 15 genes.

- globotriaosylceramide [lysosome] + UDP-N-acetyl-D-galactosamine [lysosome] + 8.0051e-05 prot_O75752 [cytosol] → globoside [lysosome] + H+ [lysosome] + UDP [lysosome]. (No1), encoded by B3GALNT1.
- LacCer pool + UDP-galactose + 5.4616e-08 prot_Q9NPC4 → globotriaosylceramide + H+ + UDP in the cytosol. (No1), encoded by A4GALT.
- globotriaosylceramide + H2O + 6.2704e-07 prot_P06280 → galactose + LacCer pool in the cytosol. (No1), encoded by GLA.
- globotriaosylceramide + UDP-N-acetyl-D-galactosamine + 8.0051e-05 prot_O75752 → globoside + H+ + UDP in the cytosol. (No1), encoded by B3GALNT1.
- globoside + H2O → pmet_HMR_0807 in the cytosol. (arm), encoded by HEXB or HEXD or HEXA.
- 0.00010443 prot_P07686 + pmet_HMR_0807 → globotriaosylceramide + N-acetylgalactosamine in the cytosol. (No1), encoded by HEXB.
- 0.00010443 prot_Q8WVB3 + pmet_HMR_0807 → globotriaosylceramide + N-acetylgalactosamine in the cytosol. (No2), encoded by HEXD.
- 0.00010443 prot_P06865 + pmet_HMR_0807 → globotriaosylceramide + N-acetylgalactosamine in the cytosol. (No3), encoded by HEXA.
- globoside + UDP-galactose + 5.4616e-08 prot_Q9Y2C3 → galactosylgloboside + H+ + UDP in the cytosol. (No1), encoded by B3GALT5.
- CMP-N-acetylneuraminate + galactosylgloboside → pmet_HMR_0812 in the cytosol. (arm), encoded by ST3GAL1 or ST3GAL4 or ST3GAL2.
- 0.00047081 prot_Q11201 + pmet_HMR_0812 → CMP + monosialylgalactosylgloboside in the cytosol. (No1), encoded by ST3GAL1.
- monosialylgalactosylgloboside + UDP-N-acetyl-D-galactosamine + 0.00024582 prot_Q92185 → H+ + UDP + V3(NeuAc)2-Gb5Cer in the cytosol. (No1), encoded by ST8SIA1.
- 0.00047081 prot_Q11206 + pmet_HMR_0812 → CMP + monosialylgalactosylgloboside in the cytosol. (No2), encoded by ST3GAL4.
- 0.00047081 prot_Q16842 + pmet_HMR_0812 → CMP + monosialylgalactosylgloboside in the cytosol. (No3), encoded by ST3GAL2.
- galactosylgloboside + GDP-L-fucose → pmet_HMR_0813 in the cytosol. (arm), encoded by FUT1 or FUT2.
- 0.039683 prot_P19526 + pmet_HMR_0813 → GDP + globo-H + H+ in the cytosol. (No1), encoded by FUT1.
- 0.039683 prot_Q10981 + pmet_HMR_0813 → GDP + globo-H + H+ in the cytosol. (No2), encoded by FUT2.
- globoside + UDP-N-acetyl-D-galactosamine + 8.0051e-05 prot_Q8N5D6 → H+ + IV3GalNAca-Gb4Cer + UDP in the cytosol. (No1), encoded by GBGT1.
- H2O + IV3GalNAca-Gb4Cer + 1.7042e-05 prot_P17050 → globoside + N-acetylgalactosamine in the cytosol. (No1), encoded by NAGA.